A KEGG organism pathway
Organism: Carettochelys insculpta (pitted-shelled turtle) (Eukaryotes > Animals > Reptiles > Testudines)
Genes are placed on KEGG's reference pathway by orthology. The organism may not use every step.
Only part of this genome's gene assignments is listed here.

## Interactions and regulation (reference wiring, genes placed by orthology)
  SEC13/SEC31A/SEC31B binds SEC23B group (SEC23B, SEC23A, SEC24D, SEC24B, SEC24C, SEC24A) and SAR1A/SAR1B.
  PREB activates SAR1A/SAR1B.
  ERO1A activates P4HB group (P4HB, PDIA4, PDIA6, ERP29, TXNDC5).
  BCAP31 binds the complex of SSR1/SSR2/SSR4 + SEC61A2/SEC61B/SEC61G.
  SVIP inhibits UBXN4 group (UBXN4, UBXN1, UBXN6, NSFL1C) and NPLOC4.
  SVIP binds VCP/142003399 [VCP].
  UBXN4 group binds VCP/142003399 [VCP].
  NPLOC4 binds VCP/142003399 [VCP] and UFD1.
  EIF2AK3 phosphorylates EIF2S1.
  EIF2AK3 activates NFE2L2.
  EIF2S1 activates ATF4.
  ATF4 activates DDIT3.
  DDIT3 inhibits BCL2.
  NFE2L2 activates DDIT3.
  WFS1 inhibits ATF6/ATF6B.
  ATF6/ATF6B activates DDIT3.
  ERN2/ERN1 activates TRAF2 and XBP1.
  TRAF2 activates MAP3K5.
  MAP3K5 activates MAP2K7.
  MAP2K7 activates MAPK10/MAPK8/MAPK9.
  XBP1 activates DDIT3.
  BCL2 inhibits BAX/BAK1.
  BAX/BAK1 activates CAPN11 group (CAPN11, CAPN1, CAPN2, CAPN12).

## Genes
  OST4 (142011679): dolichyl-diphosphooligosaccharide---protein glycosyltransferase subunit 4 [K00730]
  142024069: dolichyl-diphosphooligosaccharide---protein glycosyltransferase subunit 4 [K00730]
  MOGS (142012272): (RefSeq) mannosyl-oligosaccharide glucosidase isoform X1 [K01228; EC 3.2.1.106]
  MAN1C1 (142001169): (RefSeq) mannosyl-oligosaccharide 1,2-alpha-mannosidase IC [K01230; EC 3.2.1.113]
  MAN1A1 (142011345): (RefSeq) mannosyl-oligosaccharide 1,2-alpha-mannosidase IA [K01230; EC 3.2.1.113]
  MAN1A2 (142016799): (RefSeq) mannosyl-oligosaccharide 1,2-alpha-mannosidase IB [K01230; EC 3.2.1.113]
  CAPN11 (142011007): (RefSeq) calpain-11 [K01367; EC 3.4.22.52]
  CAPN1 (142018758): (RefSeq) calpain-1 catalytic subunit [K01367; EC 3.4.22.52]
  NGLY1 (142007881): (RefSeq) peptide-N(4)-(N-acetyl-beta- glucosaminyl)asparagine amidase [K01456; EC 3.5.1.52]
  BAX (142024421): apoptosis regulator BAX [K02159]
  BCL2 (142009557): apoptosis regulator Bcl-2 [K02161]
  SKP1 (142021378): S-phase kinase-associated protein 1 [K03094]
  TRAF2 (142024078): (RefSeq) TNF receptor-associated factor 2 isoform X1 [K03173; EC 2.3.2.27]
  EIF2S1 (142014544): translation initiation factor 2 subunit 1 [K03237]
  CUL1 (142009676): cullin-1 [K03347]
  CAPN2 (142011069): (RefSeq) calpain-2 catalytic subunit [K03853; EC 3.4.22.53]
  CAPN12 (142025296): (RefSeq) calpain-12 [K03853; EC 3.4.22.53]
  RBX1 (142021203): E3 ubiquitin-protein ligase RBX1 [K03868; EC 2.3.2.32]
  ATF4 (142021063): cyclic AMP-dependent transcription factor ATF-4 [K04374]
  MAP3K5 (142011296): (RefSeq) mitogen-activated protein kinase kinase kinase 5 isoform X1 [K04426; EC 2.7.11.25]
  MAP2K7 (142002921): (RefSeq) dual specificity mitogen-activated protein kinase kinase 7 isoform X1 [K04431; EC 2.7.12.2]
  MAPK10 (142012158): (RefSeq) mitogen-activated protein kinase 10 isoform X1 [K04440; EC 2.7.11.24]
  MAPK8 (142015932): (RefSeq) mitogen-activated protein kinase 8 isoform X1 [K04440; EC 2.7.11.24]
  MAPK9 (142021321): (RefSeq) mitogen-activated protein kinase 9 isoform X1 [K04440; EC 2.7.11.24]
  DDIT3 (142003367): DNA damage-inducible transcript 3 [K04452]
  UBQLN4 (142003754): ubiquilin [K04523]
  UBQLN1 (142013592): ubiquilin [K04523]
  UBE2J2 (142001009): ubiquitin-conjugating enzyme E2 J2 [K04554; EC 2.3.2.23]
  UBE2G2 (142018564): ubiquitin-conjugating enzyme E2 G2 isoform X1 [K04555; EC 2.3.2.23]
  PRKN (142010366): E3 ubiquitin-protein ligase parkin isoform X1 [K04556; EC 2.3.2.31]
  SSR4 (142024444): translocon-associated protein subunit delta [K04571]
  GANAB (142019073): (RefSeq) neutral alpha-glucosidase AB isoform X1 [K05546; EC 3.2.1.207]
  NFE2L2 (142016883): nuclear factor erythroid 2-related factor 2 [K05638]
  UBE2D3 (142012755): ubiquitin-conjugating enzyme E2 D3 isoform X1 [K06689; EC 2.3.2.23]
  UBE2D1 (142016119): ubiquitin-conjugating enzyme E2 D1 isoform X1 [K06689; EC 2.3.2.23]
  UBE2D2 (142021411): ubiquitin-conjugating enzyme E2 D2 [K06689; EC 2.3.2.23]
  STT3A (142001530): (RefSeq) dolichyl-diphosphooligosaccharide--protein glycosyltransferase subunit STT3A [K07151; EC 2.4.99.18]
  STT3B (142007869): (RefSeq) dolichyl-diphosphooligosaccharide--protein glycosyltransferase subunit STT3B [K07151; EC 2.4.99.18]
  SEC61G (142009678): protein transport protein SEC61 subunit gamma and related proteins [K07342]
  MBTPS2 (142006863): (RefSeq) membrane-bound transcription factor site-2 protease [K07765; EC 3.4.24.85]
  SAR1A (142016106): GTP-binding protein SAR1 [K07953; EC 3.6.5.-]
  SAR1B (142021175): GTP-binding protein SAR1 [K07953; EC 3.6.5.-]
  CANX (142020986): calnexin [K08054]
  PDIA3 (142019602): (RefSeq) protein disulfide-isomerase A3 [K08056; EC 5.3.4.1]
  CALR3 (142002146): calreticulin [K08057]
  CALR (142003025): calreticulin [K08057]
  MBTPS1 (142020489): (RefSeq) membrane-bound transcription factor site-1 protease [K08653; EC 3.4.21.112]
  ERN2 (142021746): (RefSeq) serine\/threonine-protein kinase\/endoribonuclease IRE2 isoform X1 [K08852; EC 2.7.11.1, 3.1.26.-]
  ERN1 (142023595): (RefSeq) serine\/threonine-protein kinase\/endoribonuclease IRE1 isoform X1 [K08852; EC 2.7.11.1, 3.1.26.-]
  EIF2AK3 (142011938): (RefSeq) eukaryotic translation initiation factor 2-alpha kinase 3 isoform X1 [K08860; EC 2.7.11.1]
  XBP1 (142022510): X box-binding protein 1 [K09027]
  ATF6B (142025116): cyclic AMP-dependent transcription factor ATF-6 beta [K09049]
  ATF6 (142017410): cyclic AMP-dependent transcription factor ATF-6 alpha [K09054]
  SEC61B (142009635): protein transport protein SEC61 subunit beta [K09481]
  HYOU1 (142001559): hypoxia up-regulated 1 [K09486]
  HSP90B1 (142020107): heat shock protein 90kDa beta [K09487]
  HSPA5 (142024005): (RefSeq) endoplasmic reticulum chaperone BiP [K09490; EC 5.6.1.10]
  142003789: DnaJ homolog subfamily A member 1 [K09502]
  DNAJA1 (142013299): DnaJ homolog subfamily A member 1 [K09502]
  DNAJA2 (142020692): DnaJ homolog subfamily A member 2 [K09503]
  DNAJB1 (142003038): DnaJ homolog subfamily B member 1 [K09507]
  DNAJB11 (142018387): DnaJ homolog subfamily B member 11 [K09517]
  DNAJB12 (142016110): DnaJ homolog subfamily B member 12 [K09518]
  DNAJC1 (142008052): DnaJ homolog subfamily C member 1 [K09521]
  DNAJC3 (142005849): DnaJ homolog subfamily C member 3 [K09523]
  142005947: DnaJ homolog subfamily C member 3 [K09523]
  DNAJC5B (142008256): DnaJ homolog subfamily C member 5 [K09525]
  DNAJC5G (142011686): DnaJ homolog subfamily C member 5 [K09525]
  DNAJC5 (142022126): DnaJ homolog subfamily C member 5 [K09525]
  DNAJC10 (142017094): DnaJ homolog subfamily C member 10 [K09530; EC 1.8.4.-]
  SEC63 (142011397): translocation protein SEC63 [K09540]
  CRYAA (142006899): crystallin, alpha A [K09541]
  CRYAB (142001552): crystallin, alpha B [K09542]
  HSPB6 (142003827): crystallin, alpha B [K09542]
  BAG1 (142009641): BCL2-associated athanogene 1 [K09555]
  BAG2 (142011503): BCL2-associated athanogene 2 [K09556]
  STUB1 (142021456): E3 ubiquitin-protein ligase CHIP isoform X1 [K09561; EC 2.3.2.27]
  HSPBP1 (142024202): hsp70-interacting protein [K09562]
  P4HB (142023583): (RefSeq) protein disulfide-isomerase [K09580; EC 5.3.4.1]
  PDIA4 (142009675): (RefSeq) protein disulfide-isomerase A4 [K09582; EC 5.3.4.1]
  PDIA6 (142011562): (RefSeq) protein disulfide-isomerase A6 [K09584; EC 5.3.4.1]
  ERP29 (142022550): endoplasmic reticulum protein 29 [K09586]
  LMAN1 (142013833): lectin, mannose-binding 1 [K10080]
  LMAN2 (142021016): lectin, mannose-binding 2 [K10082]
  EDEM1 (142018950): ER degradation enhancer, mannosidase alpha-like 1 [K10084]
  EDEM2 (142022220): ER degradation enhancer, mannosidase alpha-like 2 [K10085]
  EDEM3 (142017515): ER degradation enhancer, mannosidase alpha-like 3 [K10086]
  142023800: ER degradation enhancer, mannosidase alpha-like 3 [K10086]
  OS9 (142003258): protein OS-9 [K10088]
  142000933: F-box protein 2 [K10099]
  UBE2G1 (142023304): ubiquitin-conjugating enzyme E2 G1 isoform X1 [K10575; EC 2.3.2.23]
  UBE2J1 (142010493): ubiquitin-conjugating enzyme E2 J1 [K10578; EC 2.3.2.23]
  UBE4B (142000974): ubiquitin conjugation factor E4 B isoform X1 [K10597; EC 2.3.2.27]
  SYVN1 (142019151): E3 ubiquitin-protein ligase synoviolin [K10601; EC 2.3.2.27]
  AMFR (142020673): (RefSeq) E3 ubiquitin-protein ligase AMFR [K10636; EC 2.3.2.36]
  MARCHF6 (142009584): (RefSeq) E3 ubiquitin-protein ligase MARCHF6 isoform X1 [K10661; EC 2.3.2.27]
  RNF185 (142022727): (RefSeq) E3 ubiquitin-protein ligase RNF185 [K10666; EC 2.3.2.27]
  RNF5 (142025159): (RefSeq) E3 ubiquitin-protein ligase RNF5 isoform X1 [K10666; EC 2.3.2.27]
  RAD23A (142002977): UV excision repair protein RAD23 [K10839]
  RAD23B (142013357): UV excision repair protein RAD23 [K10839]
  ERO1A (142015101): ERO1-like protein alpha [K10950; EC 1.8.4.-]
  SEC61A2 (142025390): protein transport protein SEC61 subunit alpha [K10956]
  DERL1 (142009138): Derlin-1 [K11519]
  UGGT2 (142010802): UDP-glucose:glycoprotein glucosyltransferase [K11718; EC 2.4.1.-]
  UGGT1 (142018548): UDP-glucose:glycoprotein glucosyltransferase [K11718; EC 2.4.1.-]
  ATXN3 (142014285): ataxin-3 [K11863; EC 3.4.22.-]
  SEC62 (142018418): translocation protein SEC62 [K12275]
  RPN1 (142019074): dolichyl-diphosphooligosaccharide---protein glycosyltransferase subunit 1 (ribophorin I) [K12666]
  RPN2 (142022187): dolichyl-diphosphooligosaccharide---protein glycosyltransferase subunit 2 (ribophorin II) [K12667]
  DAD1 (142004741): dolichyl-diphosphooligosaccharide---protein glycosyltransferase subunit DAD1/OST2 [K12668]
  DDOST (142001031): dolichyl-diphosphooligosaccharide---protein glycosyltransferase subunit DDOST/WBP1 [K12670]
  SSR1 (142009518): translocon-associated protein subunit alpha [K13249]
  SSR2 (142003691): translocon-associated protein subunit beta [K13250]
  142003399: transitional endoplasmic reticulum ATPase [K13525]
  VCP (142013894): transitional endoplasmic reticulum ATPase [K13525]
  YOD1 (142001945): ubiquitin thioesterase OTU1 [K13719; EC 3.1.2.-]
  TXNDC5 (142009515): (RefSeq) thioredoxin domain-containing protein 5 isoform X1 [K13984; EC 5.3.4.1]
  DERL3 (142022781): Derlin-2/3 [K13989]
  DERL2 (142023042): Derlin-2/3 [K13989]
  CKAP4 (142007254): cytoskeleton-associated protein 4 [K13999]
  RRBP1 (142010828): ribosome-binding protein 1 [K14000]
  SIL1 (142021150): nucleotide exchange factor SIL1 [K14001]
  PREB (142010668): prolactin regulatory element-binding protein [K14003]
  SEC13 (142018801): protein transport protein SEC13 [K14004]
  SEC31A (142012820): protein transport protein SEC31 [K14005]
  SEC31B (142015869): protein transport protein SEC31 [K14005]
  SEC23B (142010822): protein transport protein SEC23 [K14006]
  SEC23A (142014365): protein transport protein SEC23 [K14006]
  SEC24D (142012702): protein transport protein SEC24 [K14007]
  SEC24B (142012727): protein transport protein SEC24 [K14007]
  SEC24C (142015846): protein transport protein SEC24 [K14007]
  SEC24A (142021045): protein transport protein SEC24 [K14007]
  ERLEC1 (142010919): endoplasmic reticulum lectin 1 [K14008]
  BCAP31 (142024533): B-cell receptor-associated protein 31 [K14009]
  TRAM1 (142009286): translocating chain-associated membrane protein 1 [K14010]
  UBXN6 (142002228): UBX domain-containing protein 6 [K14011]
  NSFL1C (142022352): UBX domain-containing protein 1 [K14012]
  SVIP (142015477): small VCP/p97-interacting protein [K14014]
  NPLOC4 (142023406): nuclear protein localization protein 4 [K14015]
  UFD1 (142022517): ubiquitin fusion degradation protein 1 [K14016]
  PLAA (142013017): phospholipase A-2-activating protein [K14018]
  WFS1 (142012389): wolfamin [K14020]
  BAK1 (142001760): Bcl-2 homologous antagonist/killer [K14021]
  SELENOS (142019753): selenoprotein S [K14025]
  SEL1L2 (142010197): SEL1 protein [K14026]
  SEL1L (142014303): SEL1 protein [K14026]
  HERPUD1 (142020611): homocysteine-responsive endoplasmic reticulum-resident ubiquitin-like domain member 1 protein [K14027]
  TUSC3 (142012037): dolichyl-diphosphooligosaccharide---protein glycosyltransferase subunit MAGT1/TUSC3 [K19478]
  MAGT1 (142020004): dolichyl-diphosphooligosaccharide---protein glycosyltransferase subunit MAGT1/TUSC3 [K19478]
  MAN1B1 (142024074): (RefSeq) endoplasmic reticulum mannosyl-oligosaccharide 1,2-alpha-mannosidase isoform X1 [K23741; EC 3.2.1.209]
  UBXN4 (142016993): UBX domain-containing protein 1/4 [K24348]
  UBXN1 (142018970): UBX domain-containing protein 1/4 [K24348]
  OSTC (142012730): oligosaccharyltransferase complex subunit OSTC [K26501]
  TMEM258 (142014029): transmembrane protein 258 [K26502]
  KRTCAP2 (142003725): dolichyl-diphosphooligosaccharide--protein glycosyltransferase subunit KCP2 [K28202]

Name of this pathway: Protein processing in endoplasmic reticulum - Carettochelys insculpta (pitted-shelled turtle)
KEGG pathway ciz04141
Class: Genetic Information Processing > Folding, sorting and degradation

The endoplasmic reticulum (ER) is a subcellular organelle where proteins are folded with the help of lumenal chaperones. Newly synthesized peptides enter the ER via the sec61 pore and are glycosylated. Correctly folded proteins are packaged into transport vesicles that shuttle them to the Golgi complex. Misfolded proteins are retained within the ER lumen in complex with molecular chaperones. Proteins that are terminally misfolded bind to BiP and are directed toward degradation through the proteasome in a process called ER-associated degradation (ERAD). Accumulation of misfolded proteins in the ER causes ER stress and activates a signaling pathway called the unfolded protein response (UPR). In certain severe situations, however, the protective mechanisms activated by the UPR are not sufficient to restore normal ER function and cells die by apoptosis.
